Organism: Mus musculus (translated from human by orthology)

Regulation collected from pathway and interaction resources:
- Fgfr3 acts on [this gene product] [HPRD, PhosphoPoint, SPIKE; PMID 16169070]
- Ptk6 (Protein-tyrosine kinase 6) activates [this gene product] [HPRD, PhosphoSite, RLIMS-P, SIGNOR, iPTMnet, phosphoELM; PMID 20554524]
- Signalling regulators without a cited paper, each activates [this gene product]: Hipk4 [PhosphoNetworks, Wang]; Mapk8, Ptk2b, Rap1a, Rap1b, Syk [Wang]
- Foxp3 (Forkhead box protein P3) regulates transcription of [this gene product] [HTRIdb; PMID 20554955]
- Nr1i2 (Nuclear receptor subfamily 1 group I member 2) induces transcription of [this gene product] [HTRI, HTRIdb, DoRothEA confidence D; PMID 19129222]
- Binding partners, no direction known: Arih2 [HPRD, SPIKE; PMID 16169070]; Arpc3 [HPRD, SPIKE; PMID 16169070]; Sh3kbp1 [HINT, Lit-BM-17; PMID 21275903, 29589748, 33961781]; Tnfrsf10b [Lit-BM-17, SPIKE; PMID 18165900]; Xrcc6 [HPRD, Lit-BM-17, SPIKE; PMID 16169070]

Target: Arap1
Identifier: Q4LDD4
Protein name: Arf-GAP with Rho-GAP domain, ANK repeat and PH domain-containing protein 1